Bacterial secretion system - Rossellomorea marisflavi
KEGG pathway rmf03070
Organism: Rossellomorea marisflavi (Prokaryotes > Bacteria > Bacilli > Rossellomorea)
Projected from a reference pathway through KEGG orthologs, so not all of it need apply to this organism.
Class: Environmental Information Processing > Membrane transport

Genes:
secDF (D5E69_15585): protein translocase subunit SecDF [K12257]
secE (D5E69_00660): preprotein translocase subunit SecE [K03073]
secG (D5E69_18595): preprotein translocase subunit SecG [K03075]
secY (D5E69_00835): preprotein translocase subunit SecY [K03076]
yajC (D5E69_15610): preprotein translocase subunit YajC [K03210]
yidC (D5E69_22575): YidC family membrane integrase SpoIIIJ [K03217]
secA (D5E69_19175): preprotein translocase subunit SecA [K03070; EC 7.4.2.8]
ftsY (D5E69_09995): signal recognition particle-docking protein FtsY [K03110]
D5E69_10005: signal recognition particle protein [K03106; EC 3.6.5.4]
tatA (D5E69_01790): twin-arginine translocase TatA/TatE family subunit [K03116]
tatA (D5E69_06750): twin-arginine translocase TatA/TatE family subunit [K03116]
tatC (D5E69_01795): twin-arginine translocase subunit TatC [K03118]
D5E69_23280: hypothetical protein [K03201]
